Organism: Thalassorhabdomicrobium marinisediminis. Proteins placed by automatic annotation (unreviewed entries).

Sub-pathway: chorismate from D-erythrose 4-phosphate and phosphoenolpyruvate
Step 2 of 7: 3-dehydroquinate synthase (EC 4.2.3.4). Genes: aroB (DC363_12250, A0A2T7FV81)
  7-phospho-2-dehydro-3-deoxy-D-arabino-heptonate = 3-dehydroquinate + phosphate [RHEA:21968]
Step 3 of 7: 3-dehydroquinate dehydratase (EC 4.2.1.10). Genes: aroQ (DC363_03745, A0A2T7G007)
  3-dehydroquinate = 3-dehydroshikimate + H2O [RHEA:21096]
Step 4 of 7: shikimate dehydrogenase (NADP(+)) (EC 1.1.1.25). Genes: aroE (DC363_03220, A0A2T7FZR1)
  shikimate + NADP(+) = 3-dehydroshikimate + NADPH + H(+) [RHEA:17737]
Step 5 of 7: shikimate kinase (EC 2.7.1.71). Genes: aroK (DC363_12255, A0A2T7FV86)
  shikimate + ATP = 3-phosphoshikimate + ADP + H(+) [RHEA:13121]
Step 6 of 7: 3-phosphoshikimate 1-carboxyvinyltransferase (EC 2.5.1.19). Genes: aroA (DC363_15950, A0A2T7FT02)
  3-phosphoshikimate + phosphoenolpyruvate = 5-O-(1-carboxyvinyl)-3-phosphoshikimate + phosphate [RHEA:21256]
Step 7 of 7: chorismate synthase (EC 4.2.3.5). Genes: aroC (DC363_03785, A0A2T7G009)
  5-O-(1-carboxyvinyl)-3-phosphoshikimate = chorismate + phosphate [RHEA:21020]

Pathway: chorismate biosynthesis (metabolic intermediate biosynthesis) in Thalassorhabdomicrobium marinisediminis.
